EMBL GEMs Rhodanobacter fulvus Jip2: Glyoxylate Metabolism
Organism: Rhodanobacter fulvus Jip2
3 reactions and 2 genes.
The model file names no subsystems; reactions are grouped by the subsystem or pathway that their identifiers have in BiGG, VMH, KEGG or MetaCyc, so a group may be only a fragment of its pathway.

- ATP + (R)-Glycerate → 3-Phospho-D-glycerate + ADP + H+ in the cytosol. Glycerate kinase (EC 2.7.1.31), encoded by WP_007080014.1.
- Glyoxylate + H+ + NADH → Glycolate + NAD+ in the cytosol. Glycolate dehydrogenase (NAD) (EC 1.1.1.79), encoded by WP_007082812.1.
- Glyoxylate + H+ + NADPH → Glycolate + NADP+ in the cytosol. Glycolate dehydrogenase (NADP) (EC 1.1.1.79), encoded by WP_007082812.1.

Genes: WP_007080014.1, WP_007082812.1